One subsystem of EMBL GEMs Bacillus acidicola FJAT 2406, a genome-scale metabolic model of Bacillus acidicola FJAT 2406: 3 reactions and 9 genes.
The model file names no subsystems; reactions are grouped by the subsystem or pathway that their identifiers have in BiGG, VMH, KEGG or MetaCyc, so a group may be only a fragment of its pathway.

1. Acyl-CoA dehydrogenase (butanoyl-CoA), EC 1.3.99.2
   Crotonoyl-CoA + H+ + NADH → Butanoyl-CoA + NAD+  (cytosol)
   Genes: WP_066262125.1 or WP_066267422.1 or WP_066267423.1 or WP_066269046.1 or WP_066269783.1

2. Acyl-CoA dehydrogenase (hexanoyl-CoA), EC 1.3.1.44
   H+ + Trans-Hex-2-enoyl-CoA + NADH → Hexanoyl-CoA (n-C6:0CoA) + NAD+  (cytosol)
   Genes: WP_066267422.1 or WP_066267423.1 or WP_066269046.1

3. Fatty acid  CoA ligase  tetradecanoate
   ATP + CoA + Tetradecanoate (n-C14:0) → AMP + Diphosphate + Tetradecanoyl-CoA (n-C14:0CoA)  (cytosol)
   Genes: WP_066261691.1 or WP_066263190.1 or WP_066265744.1 or WP_066267672.1

Subsystem: Fatty Acid Degradation